Peptidoglycan biosynthesis in Actinomadura soli

Class: Cell wall biogenesis. Proteins placed by automatic annotation (unreviewed entries).

Member: D-alanine--D-alanine ligase (EC 6.3.2.4). Genes: ddl (ETD83_35680, A0A5C4J128), ddl (ETD83_20590, A0A5C4J956), ddl (ETD83_12820, A0A5C4JDW1)
  2 D-alanine + ATP = D-alanyl-D-alanine + ADP + phosphate + H(+) [RHEA:11224]
Member: UDP-N-acetylmuramate dehydrogenase (EC 1.3.1.98). Genes: murB (ETD83_06720, A0A5C4JHN2)
  UDP-N-acetyl-alpha-D-muramate + NADP(+) = UDP-N-acetyl-3-O-(1-carboxyvinyl)-alpha-D-glucosamine + NADPH + H(+) [RHEA:12248]
Member: UDP-N-acetylmuramoyl-L-alanine--D-glutamate ligase (EC 6.3.2.9). Genes: murD (ETD83_06480, A0A5C4JH90)
  UDP-N-acetyl-alpha-D-muramoyl-L-alanine + D-glutamate + ATP = UDP-N-acetyl-alpha-D-muramoyl-L-alanyl-D-glutamate + ADP + phosphate + H(+) [RHEA:16429]
Member: UDP-N-acetylglucosamine 1-carboxyvinyltransferase (EC 2.5.1.7). Genes: murA (ETD83_28890, A0A5C4J4T0), murA (ETD83_12400, A0A5C4JDI4)
  phosphoenolpyruvate + UDP-N-acetyl-alpha-D-glucosamine = UDP-N-acetyl-3-O-(1-carboxyvinyl)-alpha-D-glucosamine + phosphate [RHEA:18681]
Member: UDP-N-acetylmuramate--L-alanine ligase (EC 6.3.2.8). Genes: murC (ETD83_06465, A0A5C4JHC9)
  UDP-N-acetyl-alpha-D-muramate + L-alanine + ATP = UDP-N-acetyl-alpha-D-muramoyl-L-alanine + ADP + phosphate + H(+) [RHEA:23372]
Member: UDP-N-acetylmuramoyl-L-alanyl-D-glutamate--2,6-diaminopimelate ligase (EC 6.3.2.13). Genes: murE (ETD83_06495, A0A5C4JGU7)
  UDP-N-acetyl-alpha-D-muramoyl-L-alanyl-D-glutamate + meso-2,6-diaminopimelate + ATP = UDP-N-acetyl-alpha-D-muramoyl-L-alanyl-gamma-D-glutamyl-meso-2,6-diaminopimelate + ADP + phosphate + H(+) [RHEA:23676]
Member: peptidoglycan glycosyltransferase (EC 2.4.99.28). Genes: rodA (ETD83_30680, A0A5C4J3Q0)
  [GlcNAc-(1->4)-Mur2Ac(oyl-L-Ala-gamma-D-Glu-L-Lys-D-Ala-D-Ala)](n)-di-trans,octa-cis-undecaprenyl diphosphate + beta-D-GlcNAc-(1->4)-Mur2Ac(oyl-L-Ala-gamma-D-Glu-L-Lys-D-Ala-D-Ala)-di-trans,octa-cis-undecaprenyl diphosphate = [GlcNAc-(1->4)-Mur2Ac(oyl-L-Ala-gamma-D-Glu-L-Lys-D-Ala-D-Ala)](n+1)-di-trans,octa-cis-undecaprenyl diphosphate + di-trans,octa-cis-undecaprenyl diphosphate + H(+) [RHEA:23708]
Member: UDP-N-acetylmuramoyl-tripeptide--D-alanyl-D-alanine ligase (EC 6.3.2.10). Genes: murF (ETD83_06490, A0A5C4JI23)
  D-alanyl-D-alanine + UDP-N-acetyl-alpha-D-muramoyl-L-alanyl-gamma-D-glutamyl-meso-2,6-diaminopimelate + ATP = UDP-N-acetyl-alpha-D-muramoyl-L-alanyl-gamma-D-glutamyl-meso-2,6-diaminopimeloyl-D-alanyl-D-alanine + ADP + phosphate + H(+) [RHEA:28374]
Member: phospho-N-acetylmuramoyl-pentapeptide-transferase (EC 2.7.8.13). Genes: mraY (ETD83_06485, A0A5C4JHV2)
  UDP-N-acetyl-alpha-D-muramoyl-L-alanyl-gamma-D-glutamyl-meso-2,6-diaminopimeloyl-D-alanyl-D-alanine + di-trans,octa-cis-undecaprenyl phosphate = di-trans,octa-cis-undecaprenyl diphospho-N-acetyl-alpha-D-muramoyl-L-alanyl-D-glutamyl-meso-2,6-diaminopimeloyl-D-alanyl-D-alanine + UMP [RHEA:28386]
Member: undecaprenyldiphospho-muramoylpentapeptide beta-N-acetylglucosaminyltransferase (EC 2.4.1.227). Genes: murG (ETD83_06470, A0A5C4JH45)
  di-trans,octa-cis-undecaprenyl diphospho-N-acetyl-alpha-D-muramoyl-L-alanyl-D-glutamyl-meso-2,6-diaminopimeloyl-D-alanyl-D-alanine + UDP-N-acetyl-alpha-D-glucosamine = di-trans,octa-cis-undecaprenyl diphospho-[N-acetyl-alpha-D-glucosaminyl-(1->4)]-N-acetyl-alpha-D-muramoyl-L-alanyl-D-glutamyl-meso-2,6-diaminopimeloyl-D-alanyl-D-alanine + UDP + H(+) [RHEA:31227]
Member: lipid II isoglutaminyl synthase (glutamine-hydrolyzing) (EC 6.3.5.13); glutaminase (EC 3.5.1.2). Genes: gatD (ETD83_37015, A0A5C4J0D7)
  beta-D-GlcNAc-(1->4)-Mur2Ac(oyl-L-Ala-gamma-D-Glu-L-Lys-D-Ala-D-Ala)-di-trans,octa-cis-undecaprenyl diphosphate + L-glutamine + ATP + H2O = beta-D-GlcNAc-(1->4)-Mur2Ac(oyl-L-Ala-D-isoglutaminyl-L-Lys-D-Ala-D-Ala)-di-trans,octa-cis-undecaprenyl diphosphate + L-glutamate + ADP + phosphate + H(+) [RHEA:57928]
  L-glutamine + H2O = L-glutamate + NH4(+) [RHEA:15889]
Member: lipid II isoglutaminyl synthase (glutamine-hydrolyzing) (EC 6.3.5.13). Genes: murT (ETD83_37010, A0A5C4J1S1)
  beta-D-GlcNAc-(1->4)-Mur2Ac(oyl-L-Ala-gamma-D-Glu-L-Lys-D-Ala-D-Ala)-di-trans,octa-cis-undecaprenyl diphosphate + L-glutamine + ATP + H2O = beta-D-GlcNAc-(1->4)-Mur2Ac(oyl-L-Ala-D-isoglutaminyl-L-Lys-D-Ala-D-Ala)-di-trans,octa-cis-undecaprenyl diphosphate + L-glutamate + ADP + phosphate + H(+) [RHEA:57928]
  beta-D-GlcNAc-(1->4)-Mur2Ac(oyl-L-Ala-gamma-D-Glu-L-Lys-D-Ala-D-Ala)-di-trans,octa-cis-undecaprenyl diphosphate + ATP = beta-D-GlcNAc-(1->4)-Mur2Ac(oyl-L-Ala-gamma-D-O-P-Glu-L-Lys-D-Ala-D-Ala)-di-trans,octa-cis-undecaprenyl diphosphate + ADP [RHEA:59488]
  beta-D-GlcNAc-(1->4)-Mur2Ac(oyl-L-Ala-gamma-D-O-P-Glu-L-Lys-D-Ala-D-Ala)-di-trans,octa-cis-undecaprenyl diphosphate + NH4(+) = beta-D-GlcNAc-(1->4)-Mur2Ac(oyl-L-Ala-D-isoglutaminyl-L-Lys-D-Ala-D-Ala)-di-trans,octa-cis-undecaprenyl diphosphate + phosphate + H(+) [RHEA:57932]
Other members. Genes: ETD83_41685 (A0A5C4IXY3), murJ (ETD83_40905, A0A5C4IYH2), ETD83_26600 (A0A5C4J6B6), ETD83_26100 (A0A5C4J6S5), ETD83_23775 (A0A5C4J7Q0), ETD83_17655 (A0A5C4JBE6), ETD83_09915 (A0A5C4JFP5), ETD83_09920 (A0A5C4JG00), ETD83_00720 (A0A5C4JL79)
